One subsystem of EMBL GEMs Actinomyces dentalis DSM 19115, a genome-scale metabolic model of Actinomyces dentalis DSM 19115: 9 reactions and 11 genes.
The model file names no subsystems; reactions are grouped by the subsystem or pathway that their identifiers have in BiGG, VMH, KEGG or MetaCyc, so a group may be only a fragment of its pathway.

1. D-serine dehydrogenase
   NADP+ + D-Serine <=> 2-Aminomalonate semialdehyde + H+ + NADPH  (cytosol)
   Genes: G446_RS0104415 [WP_026409227_1] or G446_RS16485 [WP_051285734_1]

2. L-serine dehydrogenase, EC 1.1.1.276
   NADP+ + L-Serine <=> 2-Aminomalonate semialdehyde + H+ + NADPH  (cytosol)
   Genes: G446_RS0104415 [WP_026409227_1] or G446_RS0105630 [WP_026409419_1] or G446_RS16485 [WP_051285734_1]

3. Glycerate kinase, EC 2.7.1.31
   ATP + (R)-Glycerate => D-Glycerate 2-phosphate + ADP + H+  (cytosol)
   Genes: G446_RS18295 [WP_051286044_1]

4. Phosphoglycerate dehydrogenase, EC 1.1.1.95
   3-Phospho-D-glycerate + NAD+ => 3-Phosphohydroxypyruvate + H+ + NADH  (cytosol)
   Genes: G446_RS0112560 [WP_026410404_1]

5. Phosphoserine transaminase, EC 2.6.1.52
   3-Phosphohydroxypyruvate + L-Glutamate => 2-Oxoglutarate + O-Phospho-L-serine  (cytosol)
   Genes: serC [WP_026410405_1]

6. Phosphoserine phosphatase (L-serine), EC 3.1.3.3
   H2O + O-Phospho-L-serine => Phosphate + L-Serine  (cytosol)
   Genes: serB [WP_026409514_1] or G446_RS0104230 [WP_084778976_1]

7. Glycine hydroxymethyltransferase, reversible, EC 2.1.2.1
   L-Serine + 5,6,7,8-Tetrahydrofolate <=> Glycine + H2O + 5,10-Methylenetetrahydrofolate  (cytosol)
   Genes: glyA [WP_026410376_1]

8. L-serine deaminase, EC 4.3.1.19
   L-Serine => Ammonium + Pyruvate  (cytosol)
   Genes: WP_026409337.1 or G446_RS0105930 [WP_026409467_1]

9. D-serine deaminase, EC 4.3.1.18
   D-Serine => Ammonium + Pyruvate  (cytosol)
   Genes: G446_RS0105930 [WP_026409467_1]

Subsystem: Glycine and Serine Metabolism